A KEGG organism pathway
Organism: Pseudoalteromonas phenolica (Prokaryotes > Bacteria > other Gammaproteobacteria > Pseudoalteromonas)
Projected from a reference pathway through KEGG orthologs, so not all of it need apply to this organism.

## Genes
- PP2015_3255: hypothetical protein [K08604; EC 3.4.24.25]

This pathway is Vibrio cholerae infection - Pseudoalteromonas phenolica.
KEGG pathway pphe05110
Class: Human Diseases > Infectious disease: bacterial
